D-alanine biosynthesis in Sphingomonas alpina

Class: Amino-acid biosynthesis. Proteins placed by automatic annotation (unreviewed entries).

Sub-pathway: D-alanine from L-alanine
Step 1 of 1: alanine racemase (EC 5.1.1.1). Genes: alr (H3Z74_13675, A0A7H0LDU8)
  L-alanine = D-alanine [RHEA:20249]
